MapMan bin: Phytohormone action > brassinosteroid > biosynthesis > steroid 5-alpha-reductase (DET2)
Species: Amborella trichopoda
Database: MapMan bin assignment (PLAZA 5.0)
Identifier: 11.3.1.3
Parent bin: Phytohormone action > brassinosteroid > biosynthesis

Genes assigned to this bin (1):
- ATR0618G398
